A KEGG organism pathway
Organism: Sugiyamaella lignohabitans (Eukaryotes > Fungi > Ascomycetes > Dipodascomycetes)
The steps and any description are KEGG's general ones. This genome's genes are matched to them by orthology.

## Reaction sequence 1 (genes listed for only part of it)
Step 1: Glycine + NAD+ => ADP-5-ethyl-4-methylthiazole-2-carboxylate. NAD+ + Glycine + [Protein]-L-cysteine <=> ADP-5-ethyl-4-methylthiazole-2-carboxylate + Nicotinamide + [Protein]-dehydroalanine + 3 H2O (R10685, EC 2.4.2.60). Catalysed by cysteine-dependent adenosine diphosphate thiazole synthase: THI4 (AWJ20_4223).
Step 2: ADP-5-ethyl-4-methylthiazole-2-carboxylate => 2-(2-Carboxy-4-methylthiazol-5-yl)ethyl phosphate. Reaction R10711. No gene is listed for this step.
Step 3: New starting compound: Pyridoxal phosphate => 4-Amino-2-methyl-5-(phosphooxymethyl)pyrimidine. Reaction R10686. No gene is listed for this step.
Step 4: 4-Amino-2-methyl-5-(phosphooxymethyl)pyrimidine => 4-Amino-5-hydroxymethyl-2-methylpyrimidine diphosphate. ATP + 4-Amino-2-methyl-5-(phosphooxymethyl)pyrimidine <=> ADP + 4-Amino-5-hydroxymethyl-2-methylpyrimidine diphosphate (R04509, EC 2.7.4.7). Catalysed by hydroxymethylpyrimidine/phosphomethylpyrimidine kinase / thiaminase: THI22 (AWJ20_1019).
Step 5: 4-Amino-5-hydroxymethyl-2-methylpyrimidine diphosphate + 2-(2-Carboxy-4-methylthiazol-5-yl)ethyl phosphate => Thiamin monophosphate. 4-Amino-5-hydroxymethyl-2-methylpyrimidine diphosphate + 2-(2-Carboxy-4-methylthiazol-5-yl)ethyl phosphate <=> Thiamin monophosphate + Diphosphate + CO2 (R10712, EC 2.5.1.3). Catalysed by thiamine-phosphate diphosphorylase / hydroxyethylthiazole kinase: THI6 (AWJ20_724).
Step 6: Thiamin monophosphate => Thiamine. Thiamin monophosphate + H2O <=> Thiamine + Orthophosphate (R02135, EC 3.1.3.1, 3.1.3.2). Catalysed by alkaline phosphatase: PHO8 (AWJ20_3918); acid phosphatase: PHO11 (AWJ20_1107).
Step 7: Thiamine => Thiamin diphosphate. ATP + Thiamine <=> AMP + Thiamin diphosphate (R00619, EC 2.7.6.2). Catalysed by thiamine pyrophosphokinase: THI80 (AWJ20_2853).

## Further reactions
* 5-(2-Hydroxyethyl)-4-methylthiazole => 4-Methyl-5-(2-phosphooxyethyl)thiazole. ATP + 5-(2-Hydroxyethyl)-4-methylthiazole <=> ADP + 4-Methyl-5-(2-phosphooxyethyl)thiazole (R04448, EC 2.7.1.50). Catalysed by thiamine-phosphate diphosphorylase / hydroxyethylthiazole kinase: THI6.
* 4-Amino-5-hydroxymethyl-2-methylpyrimidine => 4-Amino-2-methyl-5-(phosphooxymethyl)pyrimidine. ATP + 4-Amino-5-hydroxymethyl-2-methylpyrimidine <=> ADP + 4-Amino-2-methyl-5-(phosphooxymethyl)pyrimidine (R03471, EC 2.7.1.49). Catalysed by hydroxymethylpyrimidine/phosphomethylpyrimidine kinase / thiaminase: THI22.
* 4-Amino-5-hydroxymethyl-2-methylpyrimidine diphosphate + 4-Methyl-5-(2-phosphooxyethyl)thiazole => Thiamin monophosphate. 4-Amino-5-hydroxymethyl-2-methylpyrimidine diphosphate + 4-Methyl-5-(2-phosphooxyethyl)thiazole <=> Diphosphate + Thiamin monophosphate (R03223, EC 2.5.1.3). Catalysed by thiamine-phosphate diphosphorylase / hydroxyethylthiazole kinase: THI6.
* Thiamin diphosphate => Thiamin triphosphate. Thiamin diphosphate + ADP <=> Thiamin triphosphate + AMP (R11319, EC 2.7.4.3). Catalysed by adenylate kinase: ADK1 (AWJ20_4379).
* Thiamine => 4-Amino-5-hydroxymethyl-2-methylpyrimidine + 5-(2-Hydroxyethyl)-4-methylthiazole. Thiamine + H2O <=> 4-Amino-5-hydroxymethyl-2-methylpyrimidine + 5-(2-Hydroxyethyl)-4-methylthiazole + H+ (R02133, EC 3.5.99.2). Catalysed by hydroxymethylpyrimidine/phosphomethylpyrimidine kinase / thiaminase: THI22.
* N-Formyl-4-amino-5-aminomethyl-2-methylpyrimidine => 4-Amino-5-aminomethyl-2-methylpyrimidine. N-Formyl-4-amino-5-aminomethyl-2-methylpyrimidine + H2O <=> 4-Amino-5-aminomethyl-2-methylpyrimidine + Formate (R11313, EC 3.5.1.-). Catalysed by formylaminopyrimidine deformylase / aminopyrimidine aminohydrolase: AWJ20_1594.
* 4-Amino-5-aminomethyl-2-methylpyrimidine => 4-Amino-5-hydroxymethyl-2-methylpyrimidine. 4-Amino-5-aminomethyl-2-methylpyrimidine + H2O <=> 4-Amino-5-hydroxymethyl-2-methylpyrimidine + Ammonia (R09993, EC 3.5.99.2, 3.5.99.-). Catalysed by hydroxymethylpyrimidine/phosphomethylpyrimidine kinase / thiaminase: THI22; formylaminopyrimidine deformylase / aminopyrimidine aminohydrolase: AWJ20_1594.
* [Enzyme]-cysteine + L-Cysteine => [Enzyme]-S-sulfanylcysteine. [Enzyme]-cysteine + L-Cysteine <=> [Enzyme]-S-sulfanylcysteine + L-Alanine (R07460, EC 2.8.1.7). Catalysed by cysteine desulfurase: NFS1 (AWJ20_145).

The pathway described above: Thiamine metabolism - Sugiyamaella lignohabitans
KEGG pathway slb00730
Class: Metabolism > Metabolism of cofactors and vitamins
